Isopentenyl diphosphate biosynthesis via DXP pathway in Pseudomonas kuykendallii

Class: Isoprenoid biosynthesis. Proteins placed by automatic annotation (unreviewed entries).

Sub-pathway: isopentenyl diphosphate from 1-deoxy-D-xylulose 5-phosphate
Step 1 of 6: 1-deoxy-D-xylulose-5-phosphate reductoisomerase (EC 1.1.1.267). Genes: dxr (SAMN05216287_1743, A0A1H2X1I5)
  2-C-methyl-D-erythritol 4-phosphate + NADP(+) = 1-deoxy-D-xylulose 5-phosphate + NADPH + H(+) [RHEA:13717]
Step 2 of 6: 2-C-methyl-D-erythritol 4-phosphate cytidylyltransferase (EC 2.7.7.60). Genes: ispD (SAMN05216287_1759, A0A1H2X3K0)
  2-C-methyl-D-erythritol 4-phosphate + CTP + H(+) = 4-CDP-2-C-methyl-D-erythritol + diphosphate [RHEA:13429]
Step 3 of 6: 4-(cytidine 5'-diphospho)-2-C-methyl-D-erythritol kinase (EC 2.7.1.148). Genes: ispE (SAMN05216287_2659, A0A1H3ACZ3)
  4-CDP-2-C-methyl-D-erythritol + ATP = 4-CDP-2-C-methyl-D-erythritol 2-phosphate + ADP + H(+) [RHEA:18437]
Step 4 of 6: 2-C-methyl-D-erythritol 2,4-cyclodiphosphate synthase (EC 4.6.1.12). Genes: ispF (SAMN05216287_1763, A0A1H2X3K6)
  4-CDP-2-C-methyl-D-erythritol 2-phosphate = 2-C-methyl-D-erythritol 2,4-cyclic diphosphate + CMP [RHEA:23864]
Step 5 of 6: (E)-4-hydroxy-3-methylbut-2-enyl-diphosphate synthase (flavodoxin) (EC 1.17.7.3). Genes: ispG (SAMN05216287_1949, A0A1H2XLQ1)
  (2E)-4-hydroxy-3-methylbut-2-enyl diphosphate + oxidized [flavodoxin] + H2O + 2 H(+) = 2-C-methyl-D-erythritol 2,4-cyclic diphosphate + reduced [flavodoxin] [RHEA:43604]
Step 6 of 6: 4-hydroxy-3-methylbut-2-enyl diphosphate reductase (EC 1.17.7.4). Genes: ispH (SAMN05216287_1576, A0A1H2WK54)
  isopentenyl diphosphate + 2 oxidized [2Fe-2S]-[ferredoxin] + H2O = (2E)-4-hydroxy-3-methylbut-2-enyl diphosphate + 2 reduced [2Fe-2S]-[ferredoxin] + 2 H(+) [RHEA:24488]
  dimethylallyl diphosphate + 2 oxidized [2Fe-2S]-[ferredoxin] + H2O = (2E)-4-hydroxy-3-methylbut-2-enyl diphosphate + 2 reduced [2Fe-2S]-[ferredoxin] + 2 H(+) [RHEA:24825]
